Organism: Paracoccus suum. Proteins placed by automatic annotation (unreviewed entries).

Sub-pathway: L-leucine from 3-methyl-2-oxobutanoate
Step 1 of 4: 2-isopropylmalate synthase (EC 2.3.3.13). Genes: leuA (DRW48_06830, A0A344PJ83)
  3-methyl-2-oxobutanoate + acetyl-CoA + H2O = (2S)-2-isopropylmalate + CoA + H(+) [RHEA:21524]
Step 2 of 4: 3-isopropylmalate dehydratase (EC 4.2.1.33). Genes: leuC (DRW48_02445, A0A344PH44), leuD (DRW48_02455, A0A344PH46)
  (2R,3S)-3-isopropylmalate = (2S)-2-isopropylmalate [RHEA:32287]
Step 3 of 4: 3-isopropylmalate dehydrogenase (EC 1.1.1.85). Genes: leuB (DRW48_05540, A0A344PIL2)
  (2R,3S)-3-isopropylmalate + NAD(+) = 4-methyl-2-oxopentanoate + CO2 + NADH [RHEA:32271]
Step 4 of 4: branched-chain-amino-acid transaminase (EC 2.6.1.42). Genes: ilvE (DRW48_01500, A0A344PGP4)
  L-leucine + 2-oxoglutarate = 4-methyl-2-oxopentanoate + L-glutamate [RHEA:18321]
  L-valine + 2-oxoglutarate = 3-methyl-2-oxobutanoate + L-glutamate [RHEA:24813]
  L-isoleucine + 2-oxoglutarate = (S)-3-methyl-2-oxopentanoate + L-glutamate [RHEA:24801]

Pathway: L-leucine biosynthesis (amino-acid biosynthesis) in Paracoccus suum.
